# MC5R
Organism: Homo sapiens
Evidence: text mining, prediction, high-throughput screens or automatic expansion of pathway diagrams; not curated as such by hand
Identifier: P33032
Protein name: Melanocortin receptor 5

Text-mined or predicted regulation:
1. CEBPA (CCAAT/enhancer-binding protein alpha) induces transcription of MC5R [GEREDB, PAZAR, DoRothEA confidence D; PMID 20352127]
2. CEBPB (CCAAT/enhancer-binding protein beta) induces transcription of MC5R [GEREDB; PMID 20352127]
3. Transcription factors without a cited paper, each regulates transcription of MC5R: CTCF, E2F4, EGR1, FOXA1, GATA3, STAT1, TFAP2C [PAZAR, DoRothEA confidence D]